Type III secretion system in Limnoglobus roseus PX52

Genome GCF_008254045.1 (Planctomycetota); 5 of 37 orthologous groups present.

- SctL, Flagellar biosynthesis/Type III secretion system stator protein FliH/YscL/OrgB/HrpE, SctL family (COG1317): PX52LOC_RS00890 (WP_168218740.1, 180 aa)
- SctN, Flagellar biosynthesis/Type III secretion system ATPase FliI/YscN/InvC/EscN, SctN family (COG1157): PX52LOC_RS00885 (WP_246173624.1, 449 aa)
- SctQ, Flagellar biosynthesis/Type III secretion system protein FliN/YscQ/SpaO/HrcQ, SctQ family (COG1886): PX52LOC_RS00805 (WP_149108289.1, 132 aa)
- YlqH, Type III secretion system substrate exporter, FlhB-like (COG2257): PX52LOC_RS00925 (WP_149108312.1, 89 aa)
- YopM, Type III secretion system effector YopM, contains leucine-rich repeats (COG4886): PX52LOC_RS00010 (WP_149108143.1, 276 aa), PX52LOC_RS05510 (WP_149109152.1, 326 aa), PX52LOC_RS08615 (WP_168218871.1, 864 aa), PX52LOC_RS09845 (WP_149109937.1, 569 aa), PX52LOC_RS10680 (WP_149110082.1, 235 aa), PX52LOC_RS11780 (WP_149110284.1, 571 aa), PX52LOC_RS15315 (WP_168219009.1, 464 aa), PX52LOC_RS31105 (WP_149113728.1, 429 aa), PX52LOC_RS36475 (WP_149114704.1, 378 aa), PX52LOC_RS39795 (WP_149115303.1, 381 aa), PX52LOC_RS43020 (WP_246173532.1, 604 aa)
Not found in this genome: FlgN (COG3418), MltE (COG0741), LcrH (COG6021), LcrQ (COG6030), SctA (COG6009), SctB (COG6010), SctD (COG6011), SctE (COG5613), SctF (COG6012), SctG (COG3126), SctI (COG6013), SctJ (COG4669), SctK (COG6014), SctO (COG6015), SctP (COG6016), SctR (COG4790), SctS (COG4794), SctT (COG4791), SctU (COG4792), SctV (COG4789), SctW (COG6017), SycN (COG6023), TyeA (COG6024), YopE (COG6025), YopH (COG5599), YopP (COG6026), YopR (COG6028), YopT (COG6029), YscB (COG6020), YscE (COG6019), YscG (COG6018), YscX (COG6022)
